Peptidoglycan biosynthesis in Acetatifactor muris

Class: Cell wall biogenesis. Proteins placed by automatic annotation (unreviewed entries).

Member: D-alanine--D-alanine ligase (EC 6.3.2.4). Genes: vanB (AMURIS_01791, A0A2K4ZF44), ddl (AMURIS_03463, A0A2K4ZK05)
  2 D-alanine + ATP = D-alanyl-D-alanine + ADP + phosphate + H(+) [RHEA:11224]
Member: UDP-N-acetylmuramate dehydrogenase (EC 1.3.1.98). Genes: murB (AMURIS_01468, A0A2K4ZE60)
  UDP-N-acetyl-alpha-D-muramate + NADP(+) = UDP-N-acetyl-3-O-(1-carboxyvinyl)-alpha-D-glucosamine + NADPH + H(+) [RHEA:12248]
Member: glutamate racemase (EC 5.1.1.3). Genes: murI (AMURIS_03474, A0A2K4ZJT4)
  L-glutamate = D-glutamate [RHEA:12813]
Member: UDP-N-acetylmuramoyl-L-alanine--D-glutamate ligase (EC 6.3.2.9). Genes: murD (AMURIS_04662, A0A2K4ZN61)
  UDP-N-acetyl-alpha-D-muramoyl-L-alanine + D-glutamate + ATP = UDP-N-acetyl-alpha-D-muramoyl-L-alanyl-D-glutamate + ADP + phosphate + H(+) [RHEA:16429]
Member: UDP-N-acetylglucosamine 1-carboxyvinyltransferase (EC 2.5.1.7). Genes: murAB (AMURIS_03546, A0A2K4ZK32), murAA (AMURIS_04664, A0A2K4ZN85)
  phosphoenolpyruvate + UDP-N-acetyl-alpha-D-glucosamine = UDP-N-acetyl-3-O-(1-carboxyvinyl)-alpha-D-glucosamine + phosphate [RHEA:18681]
Member: UDP-N-acetylmuramate--L-alanine ligase (EC 6.3.2.8). Genes: murC (AMURIS_02125, A0A2K4ZG16)
  UDP-N-acetyl-alpha-D-muramate + L-alanine + ATP = UDP-N-acetyl-alpha-D-muramoyl-L-alanine + ADP + phosphate + H(+) [RHEA:23372]
Member: UDP-N-acetylmuramoyl-L-alanyl-D-glutamate--2,6-diaminopimelate ligase (EC 6.3.2.13). Genes: murE (AMURIS_00837, A0A2K4ZCD8)
  UDP-N-acetyl-alpha-D-muramoyl-L-alanyl-D-glutamate + meso-2,6-diaminopimelate + ATP = UDP-N-acetyl-alpha-D-muramoyl-L-alanyl-gamma-D-glutamyl-meso-2,6-diaminopimelate + ADP + phosphate + H(+) [RHEA:23676]
Member: peptidoglycan glycosyltransferase (EC 2.4.99.28). Genes: mrcA (AMURIS_05142, A0A2K4ZPG7)
  [GlcNAc-(1->4)-Mur2Ac(oyl-L-Ala-gamma-D-Glu-L-Lys-D-Ala-D-Ala)](n)-di-trans,octa-cis-undecaprenyl diphosphate + beta-D-GlcNAc-(1->4)-Mur2Ac(oyl-L-Ala-gamma-D-Glu-L-Lys-D-Ala-D-Ala)-di-trans,octa-cis-undecaprenyl diphosphate = [GlcNAc-(1->4)-Mur2Ac(oyl-L-Ala-gamma-D-Glu-L-Lys-D-Ala-D-Ala)](n+1)-di-trans,octa-cis-undecaprenyl diphosphate + di-trans,octa-cis-undecaprenyl diphosphate + H(+) [RHEA:23708]
Member: UDP-N-acetylmuramoyl-tripeptide--D-alanyl-D-alanine ligase (EC 6.3.2.10). Genes: murF (AMURIS_03464, A0A2K4ZJS1)
  D-alanyl-D-alanine + UDP-N-acetyl-alpha-D-muramoyl-L-alanyl-gamma-D-glutamyl-meso-2,6-diaminopimelate + ATP = UDP-N-acetyl-alpha-D-muramoyl-L-alanyl-gamma-D-glutamyl-meso-2,6-diaminopimeloyl-D-alanyl-D-alanine + ADP + phosphate + H(+) [RHEA:28374]
Member: phospho-N-acetylmuramoyl-pentapeptide-transferase (EC 2.7.8.13). Genes: mraY_1 (AMURIS_04661, A0A2K4ZND8)
  UDP-N-acetyl-alpha-D-muramoyl-L-alanyl-gamma-D-glutamyl-meso-2,6-diaminopimeloyl-D-alanyl-D-alanine + di-trans,octa-cis-undecaprenyl phosphate = di-trans,octa-cis-undecaprenyl diphospho-N-acetyl-alpha-D-muramoyl-L-alanyl-D-glutamyl-meso-2,6-diaminopimeloyl-D-alanyl-D-alanine + UMP [RHEA:28386]
Member: undecaprenyldiphospho-muramoylpentapeptide beta-N-acetylglucosaminyltransferase (EC 2.4.1.227). Genes: murG (AMURIS_01821, A0A2K4ZF75)
  di-trans,octa-cis-undecaprenyl diphospho-N-acetyl-alpha-D-muramoyl-L-alanyl-D-glutamyl-meso-2,6-diaminopimeloyl-D-alanyl-D-alanine + UDP-N-acetyl-alpha-D-glucosamine = di-trans,octa-cis-undecaprenyl diphospho-[N-acetyl-alpha-D-glucosaminyl-(1->4)]-N-acetyl-alpha-D-muramoyl-L-alanyl-D-glutamyl-meso-2,6-diaminopimeloyl-D-alanyl-D-alanine + UDP + H(+) [RHEA:31227]
Other members. Genes: AMURIS_01215 (A0A2K4ZDG7), dacF_1 (AMURIS_02993, A0A2K4ZIF6), AMURIS_05220 (A0A2K4ZPQ4)
